Sulfur metabolism in Sphingomonas rubra CGMCC 1 9113
Subsystem of EMBL GEMs Sphingomonas rubra CGMCC 1 9113, a genome-scale metabolic model of Sphingomonas rubra CGMCC 1 9113. It holds 6 reactions and 2 genes.
The model file names no subsystems; reactions are grouped by the subsystem or pathway that their identifiers have in BiGG, VMH, KEGG or MetaCyc, so a group may be only a fragment of its pathway.

- Adenosine 5'-phosphosulfate + Reduced thioredoxin => AMP + 2 H+ + Sulfite + Oxidized thioredoxin in the cytosol. Adenosine 5'-phosphosulfate reductase; (EC 1.8.4.10), encoded by WP_093330085.1.
- 5 H+ + 3 Nicotinamide adenine dinucleotide phosphate - reduced + Sulfite => 3 H2O + Hydrogen sulfide + 3 Nicotinamide adenine dinucleotide phosphate in the cytosol. Sulfite reductase (NADPH2) (EC 1.8.1.2), no gene assigned.
- 2 Reduced glutathione + Thiosulfate <=> Oxidized glutathione + Hydrogen sulfide + Sulfite in the cytosol. Thiosulfate Reductase (EC 2.8.1.3), no gene assigned.
- Reduced FMN + O2 + Taurine => Aminoacetaldehyde + FMN + H+ + H2O + Sulfite in the cytosol. FMNH2 dependent monooxygenase, encoded by WP_093332468.1.
- Aminoacetaldehyde + H2O + Nicotinamide adenine dinucleotide => Glycine + 2 H+ + Nicotinamide adenine dinucleotide - reduced in the cytosol. Aminoacetaldehyde oxidation, no gene assigned.
- 3 H2O + 3 Nicotinamide adenine dinucleotide phosphate + Methanethiol <=> 4 H+ + Methanesulfonate + 3 Nicotinamide adenine dinucleotide phosphate - reduced in the cytosol. Metanesulfonate reductase  NADPH2 (EC 1.8.2.2), no gene assigned.

Genes: WP_093330085.1, WP_093332468.1